Thiamine diphosphate biosynthesis in Asticcacaulis benevestitus DSM 16100 = ATCC BAA-896

Class: Cofactor biosynthesis. Proteins placed by automatic annotation (unreviewed entries).

Sub-pathway: thiamine phosphate from 4-amino-2-methyl-5-diphosphomethylpyrimidine and 4-methyl-5-(2-phosphoethyl)-thiazole
Step 1 of 1: thiamine phosphate synthase (EC 2.5.1.3). Genes: thiE (ABENE_10405, V4Q0R3)
  4-methyl-5-(2-phosphooxyethyl)-thiazole + 4-amino-2-methyl-5-(diphosphooxymethyl)pyrimidine + H(+) = thiamine phosphate + diphosphate [RHEA:22328]
  2-(2-carboxy-4-methylthiazol-5-yl)ethyl phosphate + 4-amino-2-methyl-5-(diphosphooxymethyl)pyrimidine + 2 H(+) = thiamine phosphate + CO2 + diphosphate [RHEA:47848]
  2-[(2R,5Z)-2-carboxy-4-methylthiazol-5(2H)-ylidene]ethyl phosphate + 4-amino-2-methyl-5-(diphosphooxymethyl)pyrimidine + 2 H(+) = thiamine phosphate + CO2 + diphosphate [RHEA:47844]

Sub-pathway: thiamine diphosphate from thiamine phosphate
Step 1 of 1: thiamine-phosphate kinase (EC 2.7.4.16). Genes: thiL (ABENE_06570, V4Q0K4)
  thiamine phosphate + ATP = thiamine diphosphate + ADP [RHEA:15913]

Not placed at a step:
Member: phosphomethylpyrimidine synthase (EC 4.1.99.17). Genes: thiC (ABENE_21770, V4QR07)
  5-amino-1-(5-phospho-beta-D-ribosyl)imidazole + S-adenosyl-L-methionine = 4-amino-2-methyl-5-(phosphooxymethyl)pyrimidine + CO + 5'-deoxyadenosine + formate + L-methionine + 3 H(+) [RHEA:24840]
Member: thiazole synthase (EC 2.8.1.10). Genes: thiG (ABENE_02210, V4Q132)
  [ThiS sulfur-carrier protein]-C-terminal-Gly-aminoethanethioate + 2-iminoacetate + 1-deoxy-D-xylulose 5-phosphate = [ThiS sulfur-carrier protein]-C-terminal Gly-Gly + 2-[(2R,5Z)-2-carboxy-4-methylthiazol-5(2H)-ylidene]ethyl phosphate + 2 H2O + H(+) [RHEA:26297]
Other members. Genes: ABENE_18690 (V4PJC9)
